Organism: Crenobacter luteus. Proteins placed by automatic annotation (unreviewed entries).

Sub-pathway: N-formimidoyl-L-glutamate from L-histidine
Step 1 of 3: histidine ammonia-lyase (EC 4.3.1.3). Genes: hutH (AVW16_11620, A0A165F8B0)
  L-histidine = trans-urocanate + NH4(+) [RHEA:21232]
Step 2 of 3: urocanate hydratase (EC 4.2.1.49). Genes: hutU (AVW16_11625, A0A165F8B7)
  4-imidazolone-5-propanoate = trans-urocanate + H2O [RHEA:13101]
Step 3 of 3: imidazolonepropionase (EC 3.5.2.7). Genes: hutI (AVW16_11635, A0A163CHJ5)
  4-imidazolone-5-propanoate + H2O = N-formimidoyl-L-glutamate [RHEA:23660]

Sub-pathway: L-glutamate from N-formimidoyl-L-glutamate (hydrolase route)
Step 1 of 1: formimidoylglutamase (EC 3.5.3.8). Genes: hutG (AVW16_11630, A0A163CHH9)
  N-formimidoyl-L-glutamate + H2O = formamide + L-glutamate [RHEA:22492]

Pathway: L-histidine degradation into L-glutamate (amino-acid degradation) in Crenobacter luteus.
